A KEGG organism pathway
Organism: Anthonomus grandis grandis (boll weevil) (Eukaryotes > Animals > Insects > Coleoptera)
Projected from a reference pathway through KEGG orthologs, so not all of it need apply to this organism.
Only part of this genome's gene assignments is listed here.

Reaction sequence 1
(1) D-Mannose => D-Mannose 6-phosphate. ATP + D-Mannose <=> ADP + D-Mannose 6-phosphate (R01326, EC 2.7.1.1). Catalysed by hexokinase: 126740561, 126740562, 126740896.
(2) D-Mannose 6-phosphate <=> D-Mannose 1-phosphate (R01818, EC 5.4.2.8). Catalysed by phosphomannomutase: 126740299.
(3) D-Mannose 1-phosphate => GDP-mannose. GTP + D-Mannose 1-phosphate <=> Diphosphate + GDP-mannose (R00885, EC 2.7.7.13). Catalysed by mannose-1-phosphate guanylyltransferase: Gmppb (126740473), Gmppa (126744257).

Reaction sequence 2
(1) GDP-mannose => GDP-4-dehydro-6-deoxy-D-mannose. GDP-mannose <=> GDP-4-dehydro-6-deoxy-D-mannose + H2O (R00888, EC 4.2.1.47). Catalysed by GDPmannose 4,6-dehydratase: Gmd (126739531).
(2) GDP-4-dehydro-6-deoxy-D-mannose => GDP-L-fucose. GDP-L-fucose + NADP+ <=> GDP-4-dehydro-6-deoxy-D-mannose + NADPH + H+ (R05692, EC 1.1.1.271). Catalysed by GDP-L-fucose synthase: Gmer (126738443).

Further reactions
  D-Fructose 6-phosphate <=> D-Mannose 6-phosphate. D-Mannose 6-phosphate <=> D-Fructose 6-phosphate (R00772, EC 5.3.1.8). Catalysed by mannose-6-phosphate isomerase: Mpi (126746432).
  D-Fructose => D-Fructose 6-phosphate. ATP + D-Fructose <=> ADP + D-Fructose 6-phosphate (R00760, EC 2.7.1.1). Catalysed by hexokinase: 126740561, 126740562, 126740896.
  D-Fructose 6-phosphate => D-Fructose 1,6-bisphosphate. ATP + D-Fructose 6-phosphate <=> ADP + D-Fructose 1,6-bisphosphate (R00756, EC 2.7.1.11). Catalysed by 6-phosphofructokinase 1: 126734422.
  D-Fructose 1,6-bisphosphate => D-Fructose 6-phosphate. D-Fructose 1,6-bisphosphate + H2O <=> D-Fructose 6-phosphate + Orthophosphate (R00762, EC 3.1.3.11). Catalysed by fructose-1,6-bisphosphatase I: 126748877.
  D-Fructose 1,6-bisphosphate <=> D-Glyceraldehyde 3-phosphate. D-Fructose 1,6-bisphosphate <=> Glycerone phosphate + D-Glyceraldehyde 3-phosphate (R01068, EC 4.1.2.13). Catalysed by fructose-bisphosphate aldolase, class I: 126733626.
  D-Glyceraldehyde 3-phosphate <=> Glycerone phosphate (R01015, EC 5.3.1.1). Catalysed by triosephosphate isomerase (TIM): Tpi (126738628).
  beta-D-Fructose 2,6-bisphosphate => D-Fructose 6-phosphate. beta-D-Fructose 2,6-bisphosphate + H2O <=> D-Fructose 6-phosphate + Orthophosphate (R00763, EC 3.1.3.46). Catalysed by 6-phosphofructo-2-kinase / fructose-2,6-biphosphatase 2: Pfrx (126741975); 6-phosphofructo-2-kinase / fructose-2,6-biphosphatase 4: 126737268.
  D-Fructose 1-phosphate <=> Glycerone phosphate + D-Glyceraldehyde (R02568, EC 4.1.2.13). Catalysed by fructose-bisphosphate aldolase, class I: 126733626.
  D-Glyceraldehyde => D-Glyceraldehyde 3-phosphate. ATP + D-Glyceraldehyde <=> ADP + D-Glyceraldehyde 3-phosphate (R01059, EC 2.7.1.28). Catalysed by triose/dihydroxyacetone kinase / FAD-AMP lyase (cyclizing): 126744907.
  D-Sorbitol <=> D-Fructose. D-Sorbitol + NAD+ <=> D-Fructose + NADH + H+ (R00875, EC 1.1.1.14). Catalysed by L-iditol 2-dehydrogenase: 126742910, 126744855.
  D-Sorbitol <=> alpha-D-Glucose. D-Sorbitol + NADP+ <=> alpha-D-Glucose + NADPH + H+ (R01787, EC 1.1.1.21). Catalysed by aldehyde reductase: 126738742, 126746872, 126746873, 126746907, 126746908, 126750375.
  L-Fuconate => 2-Dehydro-3-deoxy-L-fuconate. L-Fuconate <=> 2-Dehydro-3-deoxy-L-fuconate + H2O (R03688, EC 4.2.1.68). Catalysed by L-fuconate dehydratase: 126742212.

The pathway described above: Fructose and mannose metabolism - Anthonomus grandis grandis (boll weevil)
KEGG pathway agrg00051
Class: Metabolism > Carbohydrate metabolism

Modules complete in this genome
  GDP-L-Fuc biosynthesis, GDP-Man => GDP-L-Fuc (M01016)
  GDP-Man biosynthesis, Man => GDP-Man (M01015)
  GDP-Man biosynthesis, Fru-6P => GDP-Man (M01000)
